CST3
Organism: Sus scrofa

Receptors in cell-cell communication lists:
LRP2 (Low-density lipoprotein receptor-related protein 2): listed by ConnectomeDB2025; inferred from the human pair; PMID 17462596